DUMP biosynthesis in Cedecea lapagei

Class: Pyrimidine metabolism. Proteins placed by automatic annotation (unreviewed entries).

Sub-pathway: dUMP from dCTP (dUTP route)
Step 1 of 2: dCTP deaminase (EC 3.5.4.13). Genes: dcd (NCTC11466_01486, A0A447V074)
  dCTP + H2O + H(+) = dUTP + NH4(+) [RHEA:22680]
Step 2 of 2: dUTP diphosphatase (EC 3.6.1.23). Genes: dut (NCTC11466_04543, A0A3S4JF30)
  dUTP + H2O = dUMP + diphosphate + H(+) [RHEA:10248]
